Path2Models BMID000000142356: Lipopolysaccharide biosynthesis
Organism: Streptomyces hygroscopicus subsp. jinggangensis (strain 5008)
1 reaction and 1 gene.
The model assigns no subsystems; reactions are grouped by the KEGG pathway of their KEGG reaction, so a group may be only a fragment of its pathway. Arrows are two-way because the pipeline did not curate directions.

reaction | equation | compartment | EC | gene rule | PMID
R05146 | (KDO)2-(lauroyl)-lipid IVA + holo-[acyl-carrier protein] ⇌ a dodecanoyl-[acp] + (KDO)2-lipid IVA | intracellular | 2.3.1.- | SHJG_2950 | -